Hexose metabolism in Belliella baltica DSM 15883

Class: Carbohydrate metabolism. Proteins placed by automatic annotation (unreviewed entries).

Member: aldose 1-epimerase (EC 5.1.3.3). Genes: Belba_0322 (I3Z167), Belba_1761 (I3Z543)
  alpha-D-glucose = beta-D-glucose [RHEA:10264]
